FAD biosynthesis in Saccharothrix variisporea

Class: Cofactor biosynthesis. Proteins placed by automatic annotation (unreviewed entries).

Sub-pathway: FAD from FMN
Step 1 of 1: FAD synthase (EC 2.7.7.2); riboflavin kinase (EC 2.7.1.26). Genes: DFJ66_6467 (A0A495XFT7)
  FMN + ATP + H(+) = FAD + diphosphate [RHEA:17237]
  riboflavin + ATP = FMN + ADP + H(+) [RHEA:14357]
